Riboflavin metabolism - Micropruina glycogenica
KEGG pathway mgg00740
Organism: Micropruina glycogenica (Prokaryotes > Bacteria > Actinomycetota > Micropruina)
Projected from a reference pathway through KEGG orthologs, so not all of it need apply to this organism.
Class: Metabolism > Metabolism of cofactors and vitamins

Reactions
- Riboflavin => FMN. ATP + Riboflavin <=> ADP + FMN (R00549, EC 2.7.1.26). Catalysed by riboflavin kinase / FMN adenylyltransferase: ribF (MPLG2_1939).
- FMN => FAD. ATP + FMN <=> Diphosphate + FAD (R00161, EC 2.7.7.2). Catalysed by riboflavin kinase / FMN adenylyltransferase: ribF.
- FMN => Reduced FMN. Reduced FMN + NADP+ <=> FMN + NADPH + H+ (R05706, EC 1.5.1.38). Catalysed by FMN reductase: MPLG2_3196.
